UMP biosynthesis via salvage pathway in Ampelomyces quisqualis

Class: Pyrimidine metabolism. Proteins placed by automatic annotation (unreviewed entries).

Sub-pathway: UMP from uridine
Step 1 of 1: uridine/cytidine kinase (EC 2.7.1.48). Genes: BDU57DRAFT_513021 (A0A6A5QVK3)
  uridine + ATP = UMP + ADP + H(+) [RHEA:16825]
  cytidine + ATP = CMP + ADP + H(+) [RHEA:24674]
